# DNA replication - Natrialba magadii
KEGG pathway nmg03030
Organism: Natrialba magadii (Prokaryotes > Archaea > Methanobacteriota > Natrialba)
Genes are placed on KEGG's reference pathway by orthology. The organism may not use every step.
Class: Genetic Information Processing > Replication and repair

[Genes]
dnaG (Nmag_1229): DNA primase DnaG [K02316; EC 2.7.7.101]
rnhA2 (Nmag_0309): ribonuclease H, type 1 [K03469; EC 3.1.26.4]
rnhA3 (Nmag_3678): ribonuclease H, type 1 [K03469; EC 3.1.26.4]
rnhB (Nmag_2705): ribonuclease H, type 2 [K03470; EC 3.1.26.4]
ligA (Nmag_2085): DNA ligase (NAD) [K01972; EC 6.5.1.2]
polB (Nmag_2433): DNA-directed DNA polymerase [K02319; EC 2.7.7.7]
polD1 (Nmag_1933): DNA-directed DNA polymerase [K02323; EC 2.7.7.7]
exonuclease: subunit DP1 [K02323; EC 2.7.7.7]
polD2 (Nmag_1995): DNA-directed DNA polymerase [K02322; EC 2.7.7.7]
large: subunit (intein-containing) [K02322; EC 2.7.7.7]
mcm2 (Nmag_0237): ATP-dependent DNA helicase MCM [K10726; EC 5.6.2.3]
mcm1 (Nmag_2196): ATP-dependent DNA helicase MCM (intein-containing) [K10726; EC 5.6.2.3]
priS (Nmag_0410): DNA primase small subunit [K02683; EC 2.7.7.102]
priL (Nmag_2038): DNA primase large subunit [K18882]
rpa2 (Nmag_2204): replication protein [K07466]
pcn1 (Nmag_2041): DNA polymerase sliding clamp [K04802]
pcn2 (Nmag_4211): DNA polymerase sliding clamp phiCh1-VP59 [K04802]
rfcC (Nmag_1868): replication factor [K04801]
